Biotin metabolism - Paraperibacillus esterisolvens
KEGG pathway pest00780
Organism: Paraperibacillus esterisolvens (Prokaryotes > Bacteria > Bacilli > Paraperibacillus)
Projected from a reference pathway through KEGG orthologs, so not all of it need apply to this organism.
Only part of this genome's gene assignments is listed here.
Class: Metabolism > Metabolism of cofactors and vitamins

[Reactions]
  Malonyl-[acp] methyl ester => 3-Ketoglutaryl-[acp] methyl ester. Malonyl-[acp] methyl ester + Malonyl-[acyl-carrier protein] <=> 3-Ketoglutaryl-[acp] methyl ester + CO2 + Acyl-carrier protein (R10115, EC 2.3.1.179). Catalysed by 3-oxoacyl-[acyl-carrier-protein] synthase II: fabF (V1501_05425).
  Enoylglutaryl-[acp] methyl ester => Glutaryl-[acp] methyl ester. Enoylglutaryl-[acp] methyl ester + NADPH + H+ <=> Glutaryl-[acp] methyl ester + NADP+ (R10118, EC 1.3.1.10). Catalysed by enoyl-[acyl-carrier protein] reductase I: fabI (V1501_05555).
  Glutaryl-[acp] methyl ester => 3-Ketopimeloyl-[acp] methyl ester. Glutaryl-[acp] methyl ester + Malonyl-[acyl-carrier protein] <=> 3-Ketopimeloyl-[acp] methyl ester + CO2 + Acyl-carrier protein (R10119, EC 2.3.1.179). Catalysed by 3-oxoacyl-[acyl-carrier-protein] synthase II: fabF.
  Enoylpimeloyl-[acp] methyl ester => Pimeloyl-[acyl-carrier protein] methyl ester. Enoylpimeloyl-[acp] methyl ester + NADPH + H+ <=> Pimeloyl-[acyl-carrier protein] methyl ester + NADP+ (R10122, EC 1.3.1.10). Catalysed by enoyl-[acyl-carrier protein] reductase I: fabI.
